Siroheme biosynthesis in Sulfurospirillum barnesii SES-3

Class: Porphyrin-containing compound metabolism. Proteins placed by automatic annotation (unreviewed entries).

Sub-pathway: sirohydrochlorin from precorrin-2
Step 1 of 1: precorrin-2 dehydrogenase (EC 1.3.1.76). Genes: Sulba_2395 (I3Y0D8)
  precorrin-2 + NAD(+) = sirohydrochlorin + NADH + 2 H(+) [RHEA:15613]
